Organism: Amycolatopsis eburnea. Proteins placed by automatic annotation (unreviewed entries).

Sub-pathway: spermidine from putrescine
Step 1 of 1: spermidine synthase (EC 2.5.1.16). Genes: speE (EIY87_44795, A0A427SVP8)
  S-adenosyl 3-(methylsulfanyl)propylamine + putrescine = S-methyl-5'-thioadenosine + spermidine + H(+) [RHEA:12721]

Pathway: spermidine biosynthesis (amine and polyamine biosynthesis) in Amycolatopsis eburnea.
